# Protein homeostasis > proteolysis > serine-type peptidase activities > mitochondrion Clp-type protease complex > chaperone component ClpX

Organism: Davidia involucrata
Source: MapMan bin assignment (PLAZA 5.0)

Genes assigned to this bin (6):
- Dinv35336
- Dinv29281
- Dinv29636
- Dinv22082
- Dinv29280
- Dinv29278

Identifier: 19.4.2.8.2
Parent bin: Protein homeostasis > proteolysis > serine-type peptidase activities > mitochondrion Clp-type protease complex
